Organism: Zoysia japonica ssp. nagirizaki
Source: MapMan bin assignment (PLAZA 5.0)

Genes assigned to this bin (3):
- Zjn_sc00143.1.g00030.1.am.mkhc
- Zjn_sc00131.1.g00020.1.sm.mkhc
- Zjn_sc00093.1.g00120.1.am.mkhc

MapMan bin: Protein biosynthesis > ribosome biogenesis > small ribosomal subunit (SSU) > SSU processome > pre-40S ribosomal subunit nuclear assembly > MPP10 module > assembly factor (Imp3)
Identifier: 17.1.3.2.1.1.1
Parent bin: Protein biosynthesis > ribosome biogenesis > small ribosomal subunit (SSU) > SSU processome > pre-40S ribosomal subunit nuclear assembly > MPP10 module
